EMBL GEMs Nocardia seriolae EM150506: Purine and Pyrimidine Biosynthesis
Organism: Nocardia seriolae EM150506
21 reactions and 28 genes.
The model file names no subsystems; reactions are grouped by the subsystem or pathway that their identifiers have in BiGG, VMH, KEGG or MetaCyc, so a group may be only a fragment of its pathway.

1. Adenylosuccinate synthase (ADSS), EC 6.3.4.4
   L-Aspartate + GTP + IMP → N6-(1,2-Dicarboxyethyl)-AMP + GDP + 2 H+ + Phosphate  (cytosol)
   Genes: WP_033086917.1 or ABD336_RS09085

2. Adenylsuccinate lyase (ADSL1r), EC 4.3.2.2
   N6-(1,2-Dicarboxyethyl)-AMP ⇌ AMP + Fumarate  (cytosol)
   Genes: purB

3. Adenylosuccinate lyase (ADSL2r), EC 4.3.2.2
   (S)-2-[5-Amino-1-(5-phospho-D-ribosyl)imidazole-4-carboxamido]succinate ⇌ 5-Amino-1-(5-Phospho-D-ribosyl)imidazole-4-carboxamide + Fumarate  (cytosol)
   Genes: purB

4. Phosphoribosylaminoimidazolecarboxamide formyltransferase (AICART), EC 2.1.2.3
   10-Formyltetrahydrofolate + 5-Amino-1-(5-Phospho-D-ribosyl)imidazole-4-carboxamide ⇌ 5-Formamido-1-(5-phospho-D-ribosyl)imidazole-4-carboxamide + 5,6,7,8-Tetrahydrofolate  (cytosol)
   Genes: purH

5. IMP cyclohydrolase (IMPC), EC 3.5.4.10
   H2O + IMP ⇌ 5-Formamido-1-(5-phospho-D-ribosyl)imidazole-4-carboxamide  (cytosol)
   Genes: purH

6. Phosphoribosylglycinamide formyltransferase (GARFT), EC 2.1.2.2
   10-Formyltetrahydrofolate + N1-(5-Phospho-D-ribosyl)glycinamide ⇌ N2-Formyl-N1-(5-phospho-D-ribosyl)glycinamide + H+ + 5,6,7,8-Tetrahydrofolate  (cytosol)
   Genes: WP_045435818.1

7. Phosphoribosylformylglycinamidine synthase (PRFGS), EC 6.3.5.3
   ATP + N2-Formyl-N1-(5-phospho-D-ribosyl)glycinamide + L-Glutamine + H2O → ADP + 2-(Formamido)-N1-(5-phospho-D-ribosyl)acetamidine + L-Glutamate + H+ + Phosphate  (cytosol)
   Genes: purQ and WP_071343537.1

8. Phosphoribosylaminoimidazole synthase (PRAIS), EC 6.3.3.1
   ATP + 2-(Formamido)-N1-(5-phospho-D-ribosyl)acetamidine → ADP + 5-amino-1-(5-phospho-D-ribosyl)imidazole + 2 H+ + Phosphate  (cytosol)
   Genes: purM

9. Aspartate carbamoyltransferase (ASPCT), EC 2.1.3.2
   L-Aspartate + Carbamoyl phosphate → N-Carbamoyl-L-aspartate + H+ + Phosphate  (cytosol)
   Genes: ABD336_RS31015

10. Dihydroorotase (DHORTS), EC 3.5.2.3
   (S)-Dihydroorotate + H2O ⇌ N-Carbamoyl-L-aspartate + H+  (cytosol)
   Genes: ABD336_RS24475 or WP_071812348.1

11. CTP synthase (glutamine) (CTPS2), EC 6.3.4.2
   ATP + L-Glutamine + H2O + UTP → ADP + CTP + L-Glutamate + 2 H+ + Phosphate  (cytosol)
   Genes: pyrG

12. Dihydoorotic acid dehydrogenase (quinone8) (DHORD2)
   (S)-Dihydroorotate + Ubiquinone-8 → Orotate + Ubiquinol-8  (cytosol)
   Genes: WP_071344843.1

13. Orotate phosphoribosyltransferase (ORPT), EC 2.4.2.10
   Orotidine 5'-phosphate + Diphosphate ⇌ Orotate + 5-Phospho-alpha-D-ribose 1-diphosphate  (cytosol)
   Genes: pyrE

14. Glutamine phosphoribosyldiphosphate amidotransferase (GLUPRT), EC 2.4.2.14
   L-Glutamine + H2O + 5-Phospho-alpha-D-ribose 1-diphosphate → L-Glutamate + Diphosphate + 5-Phospho-beta-D-ribosylamine  (cytosol)
   Genes: hisH or WP_045437831.1

15. Phosphoribosylglycinamide synthase (PRAGSr), EC 6.3.4.13
   ATP + Glycine + 5-Phospho-beta-D-ribosylamine ⇌ ADP + N1-(5-Phospho-D-ribosyl)glycinamide + H+ + Phosphate  (cytosol)
   Genes: purD

16. Dihydroorotic acid (menaquinone-8) (DHORD5)
   (S)-Dihydroorotate + Menaquinone 8 → Menaquinol 8 + Orotate  (cytosol)
   Genes: WP_071344843.1

17. IMP dehydrogenase (IMPD), EC 1.1.1.205
   H2O + IMP + Nicotinamide adenine dinucleotide → H+ + Nicotinamide adenine dinucleotide - reduced + Xanthosine 5'-phosphate  (cytosol)
   Genes: ABD336_RS30015 or ABD336_RS29975 or ABD336_RS08100 or (ABD336_RS17110 and ABD336_RS25890 and WP_071344951.1)

18. GMP synthase (GMPS), EC 6.3.5.2
   ATP + Ammonium + Xanthosine 5'-phosphate → AMP + GMP + 2 H+ + Diphosphate  (cytosol)
   Genes: WP_071344159.1 or WP_082062711.1

19. GMP synthase (GMPS2), EC 6.3.5.2
   ATP + L-Glutamine + H2O + Xanthosine 5'-phosphate → AMP + L-Glutamate + GMP + 2 H+ + Diphosphate  (cytosol)
   Genes: WP_071344159.1 or WP_071344617.1 or WP_082062711.1

20. Orotidine-5'-phosphate decarboxylase (OMPDC), EC 4.1.1.23
   H+ + Orotidine 5'-phosphate → CO2 + UMP  (cytosol)
   Genes: pyrF

21. Phosphoribosylaminoimidazolesuccinocarboxamide synthase (PRASCSi), EC 6.3.2.6
   5-amino-1-(5-phospho-D-ribosyl)imidazole-4-carboxylate + L-Aspartate + ATP → (S)-2-[5-Amino-1-(5-phospho-D-ribosyl)imidazole-4-carboxamido]succinate + ADP + H+ + Phosphate  (cytosol)
   Genes: ABD336_RS03140